Organism: Lysinibacillus odysseyi 34hs-1 = NBRC 100172. Proteins placed by automatic annotation (unreviewed entries).

Sub-pathway: malonyl-CoA from acetyl-CoA
Step 1 of 1: biotin carboxylase (EC 6.3.4.14). Genes: CD32_19855 (A0A0A3IA19)
  N(6)-biotinyl-L-lysyl-[protein] + hydrogencarbonate + ATP = N(6)-carboxybiotinyl-L-lysyl-[protein] + ADP + phosphate + H(+) [RHEA:13501]
Step 1 of 1: acetyl-CoA carboxytransferase (EC 2.1.3.15). Genes: accA (CD32_15455, A0A0A3IEN9), accD (CD32_15450, A0A0A3IIG4)
  N(6)-carboxybiotinyl-L-lysyl-[protein] + acetyl-CoA = N(6)-biotinyl-L-lysyl-[protein] + malonyl-CoA [RHEA:54728]

Pathway: malonyl-CoA biosynthesis (lipid metabolism) in Lysinibacillus odysseyi 34hs-1 = NBRC 100172.
